Biosynthesis of various plant secondary metabolites - Thalassotalea sp. HSM 43
KEGG pathway tht00999
Organism: Thalassotalea sp. HSM 43 (Prokaryotes > Bacteria > other Gammaproteobacteria > Thalassotalea)
The steps and any description are KEGG's general ones. This genome's genes are matched to them by orthology.
Class: Metabolism > Biosynthesis of other secondary metabolites

[Reactions]
  L-Methionine => S-Adenosyl-L-methionine. Orthophosphate + Diphosphate + S-Adenosyl-L-methionine <=> ATP + L-Methionine + H2O (R00177, EC 2.5.1.6). Catalysed by S-adenosylmethionine synthetase: E2K93_11985.
  cis-beta-D-Glucosyl-2-hydroxycinnamate => cis-2-Hydroxycinnamate. cis-beta-D-Glucosyl-2-hydroxycinnamate + H2O <=> cis-2-Hydroxycinnamate + D-Glucose (R04998, EC 3.2.1.21). Catalysed by beta-glucosidase: E2K93_02170, E2K93_02230, E2K93_08800; beta-glucosidase: E2K93_02240.
  3-Dehydroshikimate => 3,5-Dehydroshikimate. 3-Dehydroshikimate + NADP+ <=> 3,5-Dehydroshikimate + NADPH + H+ (R12885, EC 1.1.1.25). Catalysed by shikimate dehydrogenase: aroE (E2K93_08570).
